# Photosynthesis > photophosphorylation > chlororespiration > NADH dehydrogenase-like (NDH) complex > membrane subcomplex M > component NdhB

Organism: Cucumis sativus
Source: MapMan bin assignment (MapMan store resource 536)

Genes assigned to this bin (2):
- yp_247644.1
- yp_247660.1

Identifier: 1.1.8.1.1.2
Parent bin: Photosynthesis > photophosphorylation > chlororespiration > NADH dehydrogenase-like (NDH) complex > membrane subcomplex M
